Organism: Brassica rapa
Source: MapMan bin assignment (PLAZA 5.0)

Genes assigned to this bin (2):
- BraA03t09798Z
- BraA06t26155Z

MapMan bin: Cytoskeleton organisation > plastid movement > accessory motility factor (KAC)
Identifier: 20.5.2
Parent bin: Cytoskeleton organisation > plastid movement
